Pathway: Phenylalanine metabolism - Candidatus Pelagibacter sp. IMCC9063
KEGG pathway pel00360
Organism: Candidatus Pelagibacter sp. IMCC9063 (Prokaryotes > Bacteria > Alphaproteobacteria > Pelagibacter)
Derived from the reference map by orthology, which does not show that the pathway is active here.
Class: Metabolism > Amino acid metabolism

Reactions:
* 2-Hydroxy-2,4-pentadienoate => 4-Hydroxy-2-oxopentanoate. 2-Hydroxy-2,4-pentadienoate + H2O <=> 4-Hydroxy-2-oxopentanoate (R02601, EC 4.2.1.80). Catalysed by 2-keto-4-pentenoate hydratase: SAR11G3_00279.
* 4-Hydroxy-2-oxopentanoate => Acetaldehyde. Acetaldehyde + Pyruvate <=> 4-Hydroxy-2-oxopentanoate (R00750, EC 4.1.3.39). Catalysed by 4-hydroxy 2-oxovalerate aldolase: SAR11G3_00085.
* Phenylpyruvate <=> L-Phenylalanine. L-Phenylalanine + 2-Oxoglutarate <=> Phenylpyruvate + L-Glutamate (R00694, EC 2.6.1.1, 2.6.1.9). Catalysed by aspartate aminotransferase: SAR11G3_00735, SAR11G3_00999; histidinol-phosphate aminotransferase: SAR11G3_00505.
* D-Phenylalanine <=> Phenylpyruvate. D-Phenylalanine + 2-Oxoglutarate <=> Phenylpyruvate + D-Glutamate (R01582, EC 2.6.1.21). Catalysed by D-alanine transaminase: SAR11G3_00258.
* L-Phenylalanine => 2-Phenylacetamide. L-Phenylalanine + Oxygen <=> 2-Phenylacetamide + CO2 (R00698, EC 1.11.1.21). Catalysed by catalase-peroxidase: SAR11G3_01371.
